Carbohydrate-active enzymes of one genome, by CAZy family (locus or protein name [GenBank protein]).
Glycoside Hydrolases (GH) in 29 proteins; GlycosylTransferases (GT) in 41 proteins; Carbohydrate Esterases (CE) in 2 proteins; Carbohydrate-Binding Modules (CBM) in 6 proteins

GH3 (2): C798_27255 [QJQ03808.1]; C798_10480 [QJQ00647.1]
GH8 (1): C798_06425 [QJP99874.1]
GH13 (1): C798_14310 (TreY) [QJQ01366.1]
GH15 (1): C798_01260 [QJP98902.1]
GH19 (2): C798_18210 [QJQ02094.1]; C798_08295 (fragment) [QJQ00230.1]
GH23 (3): C798_24390 [QJQ03257.1]; C798_20820 [QJQ02577.1]; C798_09860 [QJQ00527.1]
GH23+CBM50 (1): C798_19550 [QJQ02352.1]
GH28 (1): C798_20580 (fragment) [QJQ02532.1]
GH31 (1): C798_26160 [QJQ03962.1]
GH42 (1): C798_01525 [QJP98954.1]
GH73 (1): C798_10980 (FlgJ) [QJQ00734.1]
GH77 (1): C798_14315 (MalQ) [QJQ01367.1]
GH103 (1): C798_04430 (MltB) [QJP99494.1]
GH104 (1): C798_08205 [QJQ00215.1]
GH186 (3): C798_19720 (MdoG) [QJQ02385.1]; C798_27260 (MdoG) [QJQ03809.1]; C798_22635 [QJQ02917.1]
GHnc (5): C798_13475 [QJQ01209.1]; C798_06700 [QJP99928.1]; C798_01185 [QJP98889.1]; C798_15335 [QJQ01559.1]; C798_26580 [QJQ03680.1]
GT1 (1): C798_04645 [QJP99537.1]
GT2 (12): C798_19715 [QJQ02384.1]; C798_06415 [QJQ03875.1]; C798_21420 [QJQ02688.1]; C798_10765 [QJQ00693.1]; C798_02525 [QJP99145.1]; C798_10790 [QJQ00698.1]; C798_12045 [QJQ00937.1]; C798_02560 [QJP99152.1]; C798_11175 [QJQ00772.1]; C798_12050 [QJQ00938.1]; C798_02530 [QJP99146.1]; C798_06265 [QJP99846.1]
GT4 (6): C798_24985 [QJQ03370.1]; C798_16250 [QJQ01730.1]; C798_25180 [QJQ03407.1]; C798_10745 [QJQ00689.1]; C798_06055 [QJP99805.1]; C798_02565 [QJP99153.1]
GT5 (1): C798_14335 [QJQ01371.1]
GT8 (2): C798_20750 [QJQ02565.1]; C798_20745 [QJQ02564.1]
GT9 (1): C798_02585 (WaaC) [QJP99157.1]
GT19 (1): C798_11700 (LpxB) [QJQ00873.1]
GT20 (1): C798_01265 (OtsA) [QJP98903.1]
GT26 (1): C798_10770 [QJQ00694.1]
GT28 (1): C798_01775 (MurG) [QJP99002.1]
GT30 (1): C798_02595 [QJP99159.1]
GT41 (3): C798_14425 [QJQ01388.1]; C798_06240 [QJP99842.1]; C798_06165 [QJP99827.1]
GT51 (5): C798_23950 [QJQ03174.1]; C798_14370 (PbpC) [QJQ01378.1]; C798_16605 (PbpC) [QJQ01794.1]; C798_06940 [QJP99973.1]; C798_02140 (MtgA) [QJP99070.1]
GT83 (1): C798_11190 [QJQ00775.1]
GT104 (1): C798_17280 [QJQ01925.1]
GT119 (2): C798_26575 [QJQ03679.1]; C798_01770 (FtsW) [QJP99001.1]
GT121 (1): C798_20755 [QJQ02566.1]
CE4 (1): C798_24255 [QJQ03230.1]
CE11 (1): C798_01810 [QJP99009.1]
CBM48+GH13 (3): C798_14320 (TreZ) [QJQ01368.1]; C798_14325 (GlgX) [QJQ01369.1]; C798_14330 [QJQ01370.1]
CBM50 (2): C798_21950 [QJQ02792.1]; C798_16720 [QJQ01817.1]

Together, these records describe Herbaspirillum rubrisubalbicans Os34.